Organism: Arcticibacterium luteifluviistationis. Proteins placed by automatic annotation (unreviewed entries).

Sub-pathway: pyridoxine 5'-phosphate from D-erythrose 4-phosphate
Step 5 of 5: pyridoxine 5'-phosphate synthase (EC 2.6.99.2). Genes: pdxJ (DJ013_13870, A0A2Z4GIP3)
  3-amino-2-oxopropyl phosphate + 1-deoxy-D-xylulose 5-phosphate = pyridoxine 5'-phosphate + phosphate + 2 H2O + H(+) [RHEA:15265]

Pathway: pyridoxine 5'-phosphate biosynthesis (cofactor biosynthesis) in Arcticibacterium luteifluviistationis.
